L-serine biosynthesis II

Organism: Eutrema salsugineum
Source: EsalsugineumCyc enzyme list, placed on PMN pathways by enzyme name (computationally predicted pathway/genome database)
The source copy stores no step order; order and directions below are inferred from shared metabolites.

Steps:
1. H2O + 3-phospho-D-glycerate => D-glycerate + phosphate (EC 3.1.3.38; 3-PHOSPHOGLYCERATE-PHOSPHATASE-RXN; location: periplasm (sensu Gram-negative Bacteria))
   no enzyme is linked to this step in the database
2. D-glycerate + NAD(P)+ <=> hydroxypyruvate + NAD(P)H + H+ (EC 1.1.1.81; HYDROXYPYRUVATE-REDUCTASE-RXN)
   enzyme: hydroxypyruvate reductase, encoded by THHALV10018906M.G, THHALV10008292M.G, THHALV10018534M.G, THHALV10008209M.G, THHALV10018793M.G
3. glycine + hydroxypyruvate <=> glyoxylate + L-serine (EC 2.6.1.45; SERINE-GLYOXYLATE-AMINOTRANSFERASE-RXN)
   enzyme: serine-glyoxylate aminotransferase, encoded by THHALV10022711M.G
4. L-alanine + hydroxypyruvate <=> pyruvate + L-serine (EC 2.6.1.51; SERINE--PYRUVATE-AMINOTRANSFERASE-RXN)
   no enzyme is linked to this step in the database
   follows step 2

Genes (6): THHALV10018906M.G, THHALV10008292M.G, THHALV10018534M.G, THHALV10008209M.G, THHALV10018793M.G, THHALV10022711M.G

Identifier: PWY-8011
Synonyms: glycerate–serine pathway
Pathway class: L-serine Biosynthesis
Linked pathways: 3-phospho-D-glycerate -> glycolysis IV (plant cytosol)
Expected taxonomic range: Viridiplantae
Expected taxonomic range: Viridiplantae
References: PMID 29593770, 10970181, 9177031, 21205613, 23098902, 13385257, 4315933

Summary (from the reference record of this pathway):
General Background L-serine biosynthesis is a major metabolic pathway in many organisms. Its end product, L-serine, is not only used in protein synthesis, but also as a precursor for the biosynthesis of glycine, cysteine, tryptophan, and phospholipids. In addition, it directly or indirectly serves as a source of one-carbon units for the biosynthesis of various compounds. Three different L-serine biosynthetic pathways operate in plants. The best studied pathway occurs in relation to photorespiration, where serine is formed from two molecules of glycine. Another pathway, which operates in plastids and forms 3-phosphooxypyruvate as an intermediate, is described in L-serine biosynthesis I. The third pathway, described here, is initiated in the cytosol and involves a (R)-glycerate intermediate. Sbout This Pathway The glycerate–serine pathway is initiated in the cytosol by the enzyme EC 3.1.3.38, 3-phosphoglycerate phosphatase (PGA phosphatase). This enzyme, which has been described in 1971 [PMID 10970181], has not been studied since and the gene encoding it is not known yet. The enzyme has a broad specificity, but 3-phospho-D-glycerate is its preferred substrate. It is confined to the cytosol and is active at low pH (optimum pH 5.9). Its activity was found high in a C4 plant (sorghum), where serine formation via the photorespiratory pathway is very limited due to a low or absent photorespiration. So far PGA phosphatase has only been reported from plants. The second step of the pathway is catalyzed by isoforms of glycerate dehydrogenase/hydroxypyruvate reductases (HPRs). Three isoforms of hydroxypyruvate reductase have been described in plants - a peroxisomal form (HPR1) [PMID 9177031], a cytosolic form (HPR2) [PMID 3548703, 3281657, 16667010, 2039466, 18952776], and a plastidal form (HPR3) [PMID 16666441, 21205613]. While the cytosolic isoform is the most relevant to this cytosolic pathway, it is not impossible that the pathway occurs under certain conditions also in the peroxisome or plastid [PMID 29593770]. Enzymes catalyzing the last step of the pathway, aminotransferases that form L-serine from hydroxypyruvate, exist in the peroxisome, cytosol and plastid [PMID 21205613]. The reaction can proceed with either L-alanine (EC 2.6.1.51, serine—pyruvate transaminase) or glycine (EC 2.6.1.45, serine—glyoxylate transaminase) as the amino group donor. The Arabidopsis enzyme AGT1, which is classified as EC 2.6.1.14, asparagine—oxo-acid transaminase, can transaminate hydroxypyruvate using L-alanine, L-asparagine, glycine and other amino acids [PMID 23098902]. While the first enzyme of the pathway has so far been described only from plants, the later steps of the pathway, resulting in the production of L-serine from (R)-glycerate, have been described from animals [PMID 13385257] and bacteria [PMID 4315933].
